Organism: Citrobacter telavivensis. Proteins placed by automatic annotation (unreviewed entries).

Sub-pathway: glycolate from 2-phosphoglycolate
Step 1 of 1: phosphoglycolate phosphatase (EC 3.1.3.18). Genes: GBB84_15705 (A0A6L5EB73)
  2-phosphoglycolate + H2O = glycolate + phosphate [RHEA:14369]

Pathway: glycolate biosynthesis (organic acid metabolism) in Citrobacter telavivensis.
